Clusters of the STRING functional association network
Organism: Pseudomonas chlororaphis

Protein secretion, and PAAR motif: AKA21562.1, tssB, AKA21564.1, AKA21565.1, AKA21566.1, tssF, tssG, AKA21570.1, AKA21571.1, AKA21572.1, AKA21573.1, AKA21574.1, AKA21575.1, AKA21576.1, AKA21577.1, AKA21578.1, AKA21579.1, AKA21580.1, AKA24958.1, AKA24959.1, AKA25267.1, AKA26790.1, AKA27298.1
Protein secretion, and Ubiquitin-dependent protein catabolic process: AKA21562.1, tssB, AKA21564.1, AKA21565.1, AKA21566.1, tssF, tssG, AKA21570.1, AKA21573.1, AKA21574.1, AKA21575.1, AKA21576.1, AKA21577.1, AKA21578.1, AKA21580.1, AKA24958.1, AKA24959.1, AKA27298.1
Biofilm formation - Pseudomonas aeruginosa, and Ubiquitin-dependent protein catabolic process: tssB, AKA21564.1, tssF, tssG, AKA21570.1, AKA21573.1, AKA21574.1, AKA21575.1, AKA21576.1, AKA21577.1, AKA21578.1, AKA21580.1, AKA27298.1
Clp amino terminal domain, pathogenicity island component, and Biofilm formation - Pseudomonas aeruginosa: tssB, AKA21564.1, tssG, AKA21570.1, AKA27298.1
Mixed, incl. Ubiquitin-dependent protein catabolic process, and Phage tail baseplate hub (GPD): tssF, AKA21573.1, AKA21574.1, AKA21576.1, AKA21580.1
Mixed, incl. Phospholipid catabolic process, and Sel1-like repeats.: AKA23107.1, AKA23108.1, AKA23109.1, AKA23110.1, AKA23111.1
Mixed, incl. Transposition, and GlcNAc-PI de-N-acetylase: AKA24686.1, AKA24687.1, AKA24688.1, AKA24689.1, AKA24690.1, AKA24691.1, AKA24692.1
Mixed, incl. Protein of unknown function (DUF2931), and Hydrogen sulfide metabolic process: AKA25086.1, AKA25087.1, AKA25089.1, AKA25090.1, AKA25091.1, AKA25092.1
Dihydrouridine synthase (Dus), and RNA 5-end processing: dusC, dusB, fis, AKA27087.1, rnpA
Mixed, incl. Arabinose-binding domain of AraC transcription regulator, N-term, and Sphingoid metabolic process: AKA22610.1, AKA22611.1, AKA23079.1, AKA23171.1, AKA23593.1, AKA23594.1, AKA23595.1, AKA23730.1, AKA23731.1, AKA23865.1, AKA23866.1, AKA23867.1, AKA23868.1, AKA23869.1, AKA23890.1, AKA23891.1, AKA23892.1, AKA23893.1, AKA23895.1, AKA24020.1, AKA24019.1, AKA24079.1, AKA24081.1, AKA24250.1, AKA24547.1, AKA24548.1, AKA24645.1, AKA24796.1, AKA24797.1, AKA24876.1, AKA24877.1, AKA25206.1, AKA25376.1, AKA25378.1, AKA25379.1, AKA25975.1, AKA25976.1, AKA26084.1, AKA26576.1, AKA26577.1, AKA26762.1, AKA26763.1, AKA27317.1, AKA27318.1, AKA27320.1, AKA27374.1
Mixed, incl. Arabinose-binding domain of AraC transcription regulator, N-term, and Sphingoid metabolic process: AKA22610.1, AKA22611.1, AKA23171.1, AKA23730.1, AKA23731.1, AKA23865.1, AKA23866.1, AKA23867.1, AKA23868.1, AKA23869.1, AKA23890.1, AKA23891.1, AKA23892.1, AKA23893.1, AKA23895.1, AKA24547.1, AKA24548.1, AKA24796.1, AKA24797.1, AKA24876.1, AKA24877.1, AKA25206.1, AKA25975.1, AKA25976.1, AKA26576.1, AKA26577.1, AKA26762.1, AKA26763.1, AKA27317.1, AKA27318.1, AKA27320.1
Mixed, incl. Arabinose-binding domain of AraC transcription regulator, N-term, and Sphingoid metabolic process: AKA22610.1, AKA22611.1, AKA23171.1, AKA23730.1, AKA23731.1, AKA23865.1, AKA23866.1, AKA23867.1, AKA23868.1, AKA23869.1, AKA24547.1, AKA24548.1, AKA24796.1, AKA24797.1, AKA24876.1, AKA24877.1, AKA25206.1, AKA25975.1, AKA25976.1, AKA26576.1, AKA26577.1, AKA26762.1, AKA26763.1, AKA27317.1, AKA27318.1, AKA27320.1
Mixed, incl. Sphingoid metabolic process, and Protein of unknown function (DUF1302): AKA22610.1, AKA22611.1, AKA23171.1, AKA23865.1, AKA23866.1, AKA23867.1, AKA23868.1, AKA23869.1, AKA24796.1, AKA24797.1, AKA24876.1, AKA24877.1, AKA25975.1, AKA25976.1, AKA26576.1, AKA26577.1, AKA27317.1, AKA27318.1, AKA27320.1
Mixed, incl. Protein of unknown function (DUF1302), and Protein of unknown function (DUF1329): AKA22610.1, AKA22611.1, AKA23171.1, AKA24796.1, AKA24797.1, AKA24876.1, AKA24877.1, AKA26576.1, AKA26577.1, AKA27317.1, AKA27318.1
Mixed, incl. Protein of unknown function (DUF1302), and Tyrosinase activity: AKA24796.1, AKA24797.1, AKA24876.1, AKA24877.1, AKA26576.1, AKA26577.1
Diol catabolic process: AKA23865.1, AKA23866.1, AKA23867.1, AKA23868.1, AKA23869.1
Arabinose-binding domain of AraC transcription regulator, N-term, and Putrescine biosynthetic process from arginine: AKA23730.1, AKA23731.1, AKA24547.1, AKA24548.1, AKA25206.1
Mixed, incl. uroporphyrin-III C-methyltransferase activity, and Polyketide cyclase / dehydrase and lipid transport: AKA23890.1, AKA23891.1, AKA23892.1, AKA23893.1, AKA23895.1
Mostly uncharacterized, incl. Negative regulation of proteolysis, and Sugar (and other) transporter: AKA23079.1, AKA23593.1, AKA23594.1, AKA23595.1, AKA24020.1, AKA24019.1, AKA24079.1, AKA24081.1, AKA24250.1, AKA24645.1, AKA26084.1, AKA27374.1
Mixed, incl. Negative regulation of proteolysis, and Bacterial nucleoid: AKA23079.1, AKA24250.1, AKA24645.1, AKA26084.1, AKA27374.1
Mixed, incl. Stress response, and Prohibitin homologues: AKA21484.1, AKA21486.1, AKA21487.1, AKA21488.1, AKA21489.1, AKA22190.1, clpB, lon, groS, groL, clpP, clpX, lon-2, clpS, AKA23821.1, AKA24367.1, AKA25441.1, AKA25444.1, htpG, AKA26107.1, ftsH, dnaJ, dnaK, grpE, AKA26912.1, AKA26913.1, AKA26914.1, AKA26965.1, hflK, hflX, hslV, hslU, hslO, AKA27240.1
Taxis: AKA21628.1, AKA21670.1, AKA21725.1, AKA21839.1, AKA21840.1, AKA21841.1, AKA21842.1, AKA21843.1, AKA21844.1, AKA22510.1, AKA22511.1, AKA22599.1, AKA22681.1, AKA22931.1, AKA23004.1, AKA23086.1, AKA23095.1, AKA23155.1, AKA23156.1, AKA23417.1, AKA23506.1, AKA23640.1, AKA23697.1, AKA23700.1, AKA24170.1, AKA24204.1, AKA24205.1, AKA24590.1, AKA25060.1, AKA25239.1, AKA25558.1, AKA25783.1, AKA25807.1, AKA25880.1, AKA25881.1, cheB, AKA25886.1, AKA25887.1, AKA25888.1, AKA26414.1, cheB-2, AKA26416.1, AKA26417.1, AKA26418.1, AKA26419.1, AKA26420.1, AKA26698.1, AKA26761.1, AKA26829.1, AKA26864.1, AKA26962.1, AKA27039.1, AKA27112.1, AKA27137.1
Taxis: AKA21628.1, AKA21725.1, AKA22510.1, AKA22511.1, AKA22599.1, AKA22681.1, AKA22931.1, AKA23004.1, AKA23086.1, AKA23095.1, AKA23155.1, AKA23156.1, AKA23417.1, AKA23506.1, AKA23640.1, AKA23697.1, AKA23700.1, AKA24170.1, AKA24204.1, AKA24205.1, AKA24590.1, AKA25060.1, AKA25239.1, AKA25558.1, AKA25783.1, AKA25807.1, AKA25880.1, AKA25881.1, cheB, AKA25886.1, AKA25887.1, AKA25888.1, AKA26414.1, cheB-2, AKA26416.1, AKA26417.1, AKA26418.1, AKA26419.1, AKA26420.1, AKA26698.1, AKA26761.1, AKA26829.1, AKA26962.1, AKA27039.1, AKA27112.1, AKA27137.1
Taxis: AKA21628.1, AKA21725.1, AKA22510.1, AKA22511.1, AKA22599.1, AKA22681.1, AKA22931.1, AKA23086.1, AKA23095.1, AKA23155.1, AKA23156.1, AKA23417.1, AKA23506.1, AKA23640.1, AKA23697.1, AKA23700.1, AKA24204.1, AKA24205.1, AKA24590.1, AKA25060.1, AKA25558.1, AKA25783.1, AKA25880.1, AKA25881.1, cheB, AKA25886.1, AKA25887.1, AKA25888.1, AKA26414.1, cheB-2, AKA26416.1, AKA26417.1, AKA26418.1, AKA26419.1, AKA26420.1, AKA26698.1, AKA26761.1, AKA26829.1, AKA27039.1, AKA27112.1, AKA27137.1
Stress response, and ATP-dependent protein folding chaperone: AKA22190.1, clpB, lon, groS, groL, clpP, clpX, lon-2, clpS, AKA23821.1, AKA24367.1, AKA25441.1, AKA25444.1, htpG, AKA26107.1, dnaJ, dnaK, grpE, AKA26912.1, AKA26913.1, AKA26914.1, hslV, hslU
Taxis: AKA21628.1, AKA21725.1, AKA22510.1, AKA22511.1, AKA22681.1, AKA23086.1, AKA23095.1, AKA23155.1, AKA23156.1, AKA23417.1, AKA23506.1, AKA23640.1, AKA23697.1, AKA23700.1, AKA24204.1, AKA24205.1, AKA24590.1, AKA25558.1, AKA25783.1, AKA25880.1, AKA25881.1, cheB, AKA25886.1, AKA25887.1, AKA25888.1, AKA26414.1, cheB-2, AKA26416.1, AKA26417.1, AKA26418.1, AKA26419.1, AKA26420.1, AKA26698.1, AKA26761.1, AKA26829.1, AKA27137.1
Taxis: AKA21628.1, AKA21725.1, AKA22510.1, AKA22511.1, AKA22681.1, AKA23086.1, AKA23095.1, AKA23155.1, AKA23156.1, AKA23417.1, AKA23506.1, AKA24204.1, AKA24205.1, AKA24590.1, AKA25558.1, AKA25783.1, AKA25880.1, AKA25881.1, cheB, AKA25886.1, AKA25887.1, AKA25888.1, AKA26414.1, cheB-2, AKA26416.1, AKA26417.1, AKA26418.1, AKA26419.1, AKA26420.1, AKA26698.1, AKA27137.1
Bacterial chemotaxis: AKA21628.1, AKA21725.1, AKA22510.1, AKA22511.1, AKA22681.1, AKA23086.1, AKA23095.1, AKA23155.1, AKA23156.1, AKA23417.1, AKA24204.1, AKA24205.1, AKA24590.1, AKA25558.1, AKA25783.1, AKA25880.1, AKA25881.1, cheB, AKA25886.1, AKA25887.1, AKA25888.1, AKA26698.1
Bacterial chemotaxis: AKA21628.1, AKA21725.1, AKA22510.1, AKA22511.1, AKA22681.1, AKA23155.1, AKA23156.1, AKA23417.1, AKA24204.1, AKA24205.1, AKA25558.1, AKA25880.1, AKA25881.1, cheB, AKA25886.1, AKA25887.1, AKA25888.1
Two component signalling adaptor domain, and Chemotaxis: AKA21628.1, AKA22681.1, AKA23155.1, AKA23417.1, AKA25558.1, AKA25880.1, AKA25881.1, cheB, AKA25886.1, AKA25887.1, AKA25888.1
Mixed, incl. Signal transducing histidine kinase, homodimeric domain, and Demethylation: AKA21628.1, AKA25880.1, AKA25881.1, cheB, AKA25886.1
Stress response, and Proteasome complex: AKA22190.1, clpB, lon, groS, groL, clpP, clpX, lon-2, AKA25441.1, AKA25444.1, htpG, AKA26107.1, dnaJ, dnaK, grpE, hslV, hslU
Methyltransferase, chemotaxis proteins, and Demethylation: AKA21725.1, AKA22511.1, AKA23156.1, AKA24204.1, AKA24205.1
ATP-dependent protein folding chaperone, and Proteasome complex: AKA22190.1, groS, groL, AKA25441.1, htpG, dnaJ, dnaK, grpE, hslV, hslU
Two component signalling adaptor domain, and Demethylation: cheB-2, AKA26416.1, AKA26417.1, AKA26418.1, AKA26419.1, AKA26420.1
ATP-dependent protein folding chaperone, and ATPase regulator activity: groS, groL, dnaJ, dnaK, grpE
Two component signalling adaptor domain, and Transducer: AKA21840.1, AKA21841.1, AKA21842.1, AKA21843.1, AKA21844.1
Cilium: AKA21704.1, AKA23151.1, AKA23152.1, flgM, flgA, AKA23158.1, AKA23159.1, AKA23160.1, AKA23161.1, AKA24776.1, AKA24777.1, AKA25877.1, AKA25878.1, AKA25883.1, AKA25884.1, fliA, AKA25890.1, AKA25891.1, flhA, flhB, AKA25894.1, fliQ, fliP, AKA25897.1, fliN, fliM, AKA25900.1, AKA25901.1, AKA25905.1, AKA25906.1, AKA25907.1, fliG, AKA25909.1, fliE, AKA25915.1, AKA25916.1, AKA25917.1, AKA25918.1, AKA25919.1, AKA25936.1, AKA25937.1, AKA25938.1, flgI, flgH, flgG, AKA25942.1, AKA26979.1, AKA26980.1
Cilium: AKA21704.1, flgM, flgA, AKA23158.1, AKA23159.1, AKA23160.1, AKA23161.1, AKA25883.1, AKA25884.1, fliA, AKA25890.1, AKA25891.1, flhA, flhB, AKA25894.1, fliQ, fliP, AKA25897.1, fliN, fliM, AKA25900.1, AKA25901.1, AKA25905.1, AKA25906.1, AKA25907.1, fliG, AKA25909.1, fliE, AKA25915.1, AKA25916.1, AKA25917.1, AKA25918.1, AKA25919.1, AKA25936.1, AKA25937.1, AKA25938.1, flgI, flgH, flgG, AKA25942.1, AKA26979.1, AKA26980.1
Flagellar assembly: AKA21704.1, flgM, flgA, AKA23158.1, AKA23159.1, AKA23160.1, AKA23161.1, AKA25883.1, AKA25884.1, fliA, AKA25890.1, AKA25891.1, flhA, flhB, AKA25894.1, fliQ, fliP, AKA25897.1, fliN, fliM, AKA25900.1, AKA25901.1, AKA25905.1, AKA25906.1, AKA25907.1, fliG, AKA25909.1, fliE, AKA25936.1, AKA25937.1, AKA25938.1, flgI, flgH, flgG, AKA25942.1, AKA26979.1, AKA26980.1
